Tp57577_TGAC_v2_gene28224 targets
Trifolium pratense, PlantRegMap

Method: promoter motif matches that lie in conserved elements or pass the FunTFBS conservation filter

Targets with a functional binding site (FunTFBS) (18):
Tp57577_TGAC_v2_gene10133 Tp57577_TGAC_v2_gene12544 Tp57577_TGAC_v2_gene13736 Tp57577_TGAC_v2_gene15549 Tp57577_TGAC_v2_gene20159 Tp57577_TGAC_v2_gene27274 Tp57577_TGAC_v2_gene29065 Tp57577_TGAC_v2_gene30501 Tp57577_TGAC_v2_gene31764 Tp57577_TGAC_v2_gene37574 Tp57577_TGAC_v2_gene38610 Tp57577_TGAC_v2_gene38613 Tp57577_TGAC_v2_gene4359 Tp57577_TGAC_v2_gene6130 Tp57577_TGAC_v2_gene6576 Tp57577_TGAC_v2_gene694 Tp57577_TGAC_v2_gene9891 Tp57577_TGAC_v2_gene9899

Targets with a motif in a conserved element (92):
Tp57577_TGAC_v2_gene10072 Tp57577_TGAC_v2_gene10523 Tp57577_TGAC_v2_gene10748 Tp57577_TGAC_v2_gene11969 Tp57577_TGAC_v2_gene12432 Tp57577_TGAC_v2_gene12746 Tp57577_TGAC_v2_gene13073 Tp57577_TGAC_v2_gene13107 Tp57577_TGAC_v2_gene13153 Tp57577_TGAC_v2_gene13317 Tp57577_TGAC_v2_gene1342 Tp57577_TGAC_v2_gene13886 Tp57577_TGAC_v2_gene13895 Tp57577_TGAC_v2_gene14170 Tp57577_TGAC_v2_gene14226 Tp57577_TGAC_v2_gene14348 Tp57577_TGAC_v2_gene15091 Tp57577_TGAC_v2_gene16004 Tp57577_TGAC_v2_gene16299 Tp57577_TGAC_v2_gene16693 Tp57577_TGAC_v2_gene16709 Tp57577_TGAC_v2_gene16835 Tp57577_TGAC_v2_gene17841 Tp57577_TGAC_v2_gene18843 Tp57577_TGAC_v2_gene19473
Tp57577_TGAC_v2_gene20742 Tp57577_TGAC_v2_gene20964 Tp57577_TGAC_v2_gene2099 Tp57577_TGAC_v2_gene21189 Tp57577_TGAC_v2_gene21297 Tp57577_TGAC_v2_gene21301 Tp57577_TGAC_v2_gene21352 Tp57577_TGAC_v2_gene22440 Tp57577_TGAC_v2_gene23492 Tp57577_TGAC_v2_gene24658 Tp57577_TGAC_v2_gene25644 Tp57577_TGAC_v2_gene25878 Tp57577_TGAC_v2_gene25894 Tp57577_TGAC_v2_gene25937 Tp57577_TGAC_v2_gene25939 Tp57577_TGAC_v2_gene26167 Tp57577_TGAC_v2_gene26849 Tp57577_TGAC_v2_gene27276 Tp57577_TGAC_v2_gene27681 Tp57577_TGAC_v2_gene2862 Tp57577_TGAC_v2_gene2967 Tp57577_TGAC_v2_gene29872 Tp57577_TGAC_v2_gene30005 Tp57577_TGAC_v2_gene30144 Tp57577_TGAC_v2_gene3144
Tp57577_TGAC_v2_gene31690 Tp57577_TGAC_v2_gene31969 Tp57577_TGAC_v2_gene32156 Tp57577_TGAC_v2_gene32746 Tp57577_TGAC_v2_gene32791 Tp57577_TGAC_v2_gene32839 Tp57577_TGAC_v2_gene33435 Tp57577_TGAC_v2_gene33436 Tp57577_TGAC_v2_gene33588 Tp57577_TGAC_v2_gene3555 Tp57577_TGAC_v2_gene36629 Tp57577_TGAC_v2_gene36760 Tp57577_TGAC_v2_gene3720 Tp57577_TGAC_v2_gene37234 Tp57577_TGAC_v2_gene37330 Tp57577_TGAC_v2_gene37566 Tp57577_TGAC_v2_gene38193 Tp57577_TGAC_v2_gene38228 Tp57577_TGAC_v2_gene38614 Tp57577_TGAC_v2_gene38632 Tp57577_TGAC_v2_gene38977 Tp57577_TGAC_v2_gene39001 Tp57577_TGAC_v2_gene39040 Tp57577_TGAC_v2_gene39209 Tp57577_TGAC_v2_gene40278
Tp57577_TGAC_v2_gene40340 Tp57577_TGAC_v2_gene4102 Tp57577_TGAC_v2_gene4323 Tp57577_TGAC_v2_gene5203 Tp57577_TGAC_v2_gene5877 Tp57577_TGAC_v2_gene6165 Tp57577_TGAC_v2_gene6386 Tp57577_TGAC_v2_gene6407 Tp57577_TGAC_v2_gene6461 Tp57577_TGAC_v2_gene6462 Tp57577_TGAC_v2_gene6467 Tp57577_TGAC_v2_gene6607 Tp57577_TGAC_v2_gene679 Tp57577_TGAC_v2_gene7954 Tp57577_TGAC_v2_gene9093 Tp57577_TGAC_v2_gene9569 Tp57577_TGAC_v2_gene9615
